Tetrahydrofolate interconversion in Altererythrobacter xiamenensis

Class: One-carbon metabolism. Proteins placed by automatic annotation (unreviewed entries).

Member: glycine hydroxymethyltransferase (EC 2.1.2.1); D-alanine 2-hydroxymethyltransferase (EC 2.1.2.7). Genes: glyA (SAMN06297468_2634, A0A1Y6FHE4)
  (6R)-5,10-methylene-5,6,7,8-tetrahydrofolate + glycine + H2O = (6S)-5,6,7,8-tetrahydrofolate + L-serine [RHEA:15481]
  (6R)-5,10-methylene-5,6,7,8-tetrahydrofolate + D-alanine + H2O = 2-methylserine + (6S)-5,6,7,8-tetrahydrofolate [RHEA:10064]
Member: methylenetetrahydrofolate reductase (NADH) (EC 1.5.1.54); methylenetetrahydrofolate reductase [NAD(P)H] (EC 1.5.1.20). Genes: SAMN06297468_1866 (A0A1Y6F576)
  (6S)-5-methyl-5,6,7,8-tetrahydrofolate + NAD(+) = (6R)-5,10-methylene-5,6,7,8-tetrahydrofolate + NADH + H(+) [RHEA:19821]
Member: methylenetetrahydrofolate dehydrogenase (NADP(+)) (EC 1.5.1.5); methenyltetrahydrofolate cyclohydrolase (EC 3.5.4.9). Genes: folD (SAMN06297468_2958, A0A1Y6FLC8)
  (6R)-5,10-methylene-5,6,7,8-tetrahydrofolate + NADP(+) = (6R)-5,10-methenyltetrahydrofolate + NADPH [RHEA:22812]
  (6R)-5,10-methenyltetrahydrofolate + H2O = (6R)-10-formyltetrahydrofolate + H(+) [RHEA:23700]
